L-homocysteine biosynthesis in Gracilimonas mengyeensis

Class: Amino-acid biosynthesis. Proteins placed by automatic annotation (unreviewed entries).

Sub-pathway: L-homocysteine from S-adenosyl-L-homocysteine
Step 1 of 1: adenosylhomocysteinase (EC 3.13.2.1). Genes: ahcY (SAMN06265219_11230, A0A521EGM3)
  S-adenosyl-L-homocysteine + H2O = L-homocysteine + adenosine [RHEA:21708]
